Organism: Halomonas campaniensis. Proteins placed by automatic annotation (unreviewed entries).

Other members. Genes: JI62_14610 (A0A246RXI3)

Pathway: nitrate reduction (assimilation) (nitrogen metabolism) in Halomonas campaniensis.
